Tetrahydrofolate biosynthesis in Gallaecimonas pentaromativorans

Class: Cofactor biosynthesis. Proteins placed by automatic annotation (unreviewed entries).

Sub-pathway: 2-amino-4-hydroxy-6-hydroxymethyl-7,8-dihydropteridine diphosphate from 7,8-dihydroneopterin triphosphate
Step 3 of 4: dihydroneopterin aldolase (EC 4.1.2.25); 7,8-dihydroneopterin epimerase (EC 5.1.99.8). Genes: EDC28_103357 (A0A3N1PJI4)
  7,8-dihydroneopterin = 6-hydroxymethyl-7,8-dihydropterin + glycolaldehyde [RHEA:10540]
  7,8-dihydroneopterin = 7,8-dihydromonapterin [RHEA:45328]

Sub-pathway: 7,8-dihydrofolate from 2-amino-4-hydroxy-6-hydroxymethyl-7,8-dihydropteridine diphosphate and 4-aminobenzoate
Step 1 of 2: dihydropteroate synthase (EC 2.5.1.15). Genes: EDC28_105247 (A0A3N1PN28)
  (7,8-dihydropterin-6-yl)methyl diphosphate + 4-aminobenzoate = 7,8-dihydropteroate + diphosphate [RHEA:19949]
Step 2 of 2: tetrahydrofolate synthase (EC 6.3.2.17); dihydrofolate synthase (EC 6.3.2.12). Genes: EDC28_102256 (A0A3N1PRY5)
  (6S)-5,6,7,8-tetrahydrofolyl-(gamma-L-Glu)(n) + L-glutamate + ATP = (6S)-5,6,7,8-tetrahydrofolyl-(gamma-L-Glu)(n+1) + ADP + phosphate + H(+) [RHEA:10580]
  7,8-dihydropteroate + L-glutamate + ATP = 7,8-dihydrofolate + ADP + phosphate + H(+) [RHEA:23584]
  10-formyltetrahydrofolyl-(gamma-L-Glu)(n) + L-glutamate + ATP = 10-formyltetrahydrofolyl-(gamma-L-Glu)(n+1) + ADP + phosphate + H(+) [RHEA:51904]
  (6R)-5,10-methylenetetrahydrofolyl-(gamma-L-Glu)(n) + L-glutamate + ATP = (6R)-5,10-methylenetetrahydrofolyl-(gamma-L-Glu)(n+1) + ADP + phosphate + H(+) [RHEA:51912]

Sub-pathway: 5,6,7,8-tetrahydrofolate from 7,8-dihydrofolate
Step 1 of 1: dihydrofolate reductase (EC 1.5.1.3). Genes: EDC28_101416 (A0A3N1PFK5)
  (6S)-5,6,7,8-tetrahydrofolate + NADP(+) = 7,8-dihydrofolate + NADPH + H(+) [RHEA:15009]

Not placed at a step:
Other members. Genes: EDC28_103356 (A0A3N1PBH7), EDC28_101166 (A0A3N1PUR5)
